CTP biosynthesis via de novo pathway in Allocoleopsis franciscana PCC 7113

Class: Pyrimidine metabolism. Proteins placed by automatic annotation (unreviewed entries).

Sub-pathway: UDP from UMP (UMPK route)
Step 1 of 1: UMP kinase (EC 2.7.4.22). Genes: pyrH (Mic7113_4682, K9WIW5)
  UMP + ATP = UDP + ADP [RHEA:24400]

Sub-pathway: CTP from UDP
Step 2 of 2: CTP synthase (glutamine hydrolyzing) (EC 6.3.4.2). Genes: pyrG (Mic7113_5051, K9WKJ9)
  UTP + L-glutamine + ATP + H2O = CTP + L-glutamate + ADP + phosphate + 2 H(+) [RHEA:26426]
  L-glutamine + H2O = L-glutamate + NH4(+) [RHEA:15889]
  UTP + NH4(+) + ATP = CTP + ADP + phosphate + 2 H(+) [RHEA:16597]
